AGORA2 Fusobacterium nucleatum subsp vincentii ATCC 49256: genome-scale metabolic model of Fusobacterium nucleatum subsp vincentii ATCC 49256 (version 2.01)
AGORA2 reconstructs the metabolism of human-associated microbes: drafts from KBase/ModelSEED refined with the DEMETER pipeline (Heinken et al. 2023, PMID 36658342).

The model has 1085 reactions, 1019 metabolites and 483 genes. Metabolites by compartment: cytosol 787, extracellular space 116, periplasm 116.

Subsystems (reactions, genes):
- Transport, periplasmatic: 243, 0
- Exchange/demand reaction: 127, 112
- Glycerophospholipid metabolism: 121, 17
- Fatty acid synthesis: 114, 11
- Nucleotide interconversion: 32, 13
- Lipopolysaccharide biosynthesis: 31, 16
- Vitamin B12 metabolism: 24, 15
- Glycolysis/gluconeogenesis: 22, 23
- Folate metabolism: 22, 15
- Butanoate metabolism: 21, 7
- Peptide metabolism: 18, 3
- Cell wall biosynthesis: 18, 16
- Pyruvate metabolism: 17, 24
- Aminosugar metabolism: 16, 22
- Citric acid cycle: 14, 12
- Terpenoid backbone biosynthesis: 14, 14
- Ubiquinone and other terpenoid-quinone biosynthesis: 13, 0
- NAD metabolism: 13, 10
- Methionine and cysteine metabolism: 12, 10
- Lysine metabolism: 11, 4
- Valine, leucine, and isoleucine metabolism: 11, 10
- Purine synthesis: 11, 10
- Fatty acid oxidation: 9, 7
- Vitamin B2 metabolism: 9, 10
- Pyrimidine synthesis: 9, 16
- Reactions with no subsystem: 9, 1
- Phenylalanine metabolism: 9, 8
- Pentose phosphate pathway: 8, 8
- Purine catabolism: 7, 3
- Arginine and proline metabolism: 7, 12
- CoA synthesis: 7, 5
- Thiamine metabolism: 7, 9
- Starch and sucrose metabolism: 7, 4
- Glycine, serine, alanine, and threonine metabolism: 6, 9
- Glutamate metabolism: 5, 5
- Alanine and aspartate metabolism: 5, 9
- Heme synthesis: 5, 6
- Propanoate metabolism: 4, 4
- Nucleotide salvage pathway: 4, 6
- Biotin metabolism: 4, 5
- Cholesterol metabolism: 4, 5
- Histidine metabolism: 4, 6
- Galactose metabolism: 4, 6
- Pyrimidine catabolism: 3, 3
- Tryptophan metabolism: 2, 2
- Glutathione metabolism: 2, 3
- Vitamin B6 metabolism: 2, 2
- Nucleotide sugar metabolism: 2, 4
- tRNA Charging: 2, 2
- Fructose and mannose metabolism: 2, 3
- Glyoxylate and dicarboxylate metabolism: 1, 0
- Urea cycle: 1, 0
- Tetrahydrobiopterin metabolism: 1, 1
- Miscellaneous: 1, 0
- Naphthalene degradation: 1, 1
- Unassigned: 1, 2
- Oxidative phosphorylation: 1, 2
- Biosynthesis of siderophore group nonribosomal peptides: 1, 1
- ROS detoxification: 1, 1
- Others: 1, 3
- Sulfur metabolism: 1, 1
- Tyrosine metabolism: 1, 5